Organism: Domibacillus aminovorans. Proteins placed by automatic annotation (unreviewed entries).

Member: N-acetylglucosaminyldiphosphoundecaprenol N-acetyl-beta-D-mannosaminyltransferase (EC 2.4.1.187). Genes: AWH49_04550 (A0A177KZX9)
  UDP-N-acetyl-alpha-D-mannosamine + N-acetyl-alpha-D-glucosaminyl-di-trans,octa-cis-undecaprenyl diphosphate = N-acetyl-beta-D-mannosaminyl-(1->4)-N-acetyl-alpha-D-glucosaminyl di-trans,octa-cis-undecaprenyl diphosphate + UDP + H(+) [RHEA:16053]

Pathway: teichoic acid biosynthesis (cell wall biogenesis) in Domibacillus aminovorans.
